Phenylalanine, tyrosine and tryptophan biosynthesis - Limnobaculum zhutongyuii
KEGG pathway prag00400
Organism: Limnobaculum zhutongyuii (Prokaryotes > Bacteria > Enterobacteria > Limnobaculum)
Genes are placed on KEGG's reference pathway by orthology. The organism may not use every step.
Class: Metabolism > Amino acid metabolism

Shikimate pathway, phosphoenolpyruvate + erythrose-4P => chorismate (module M00022, complete in this genome):
1) Phosphoenolpyruvate + D-Erythrose 4-phosphate => 2-Dehydro-3-deoxy-D-arabino-heptonate 7-phosphate. Phosphoenolpyruvate + D-Erythrose 4-phosphate + H2O <=> 2-Dehydro-3-deoxy-D-arabino-heptonate 7-phosphate + Orthophosphate (R01826, EC 2.5.1.54). Catalysed by 3-deoxy-7-phosphoheptulonate synthase: aroG (EKN56_10320), EKN56_17470, EKN56_07400.
2) 2-Dehydro-3-deoxy-D-arabino-heptonate 7-phosphate => 3-Dehydroquinate. 2-Dehydro-3-deoxy-D-arabino-heptonate 7-phosphate <=> 3-Dehydroquinate + Orthophosphate (R03083, EC 4.2.3.4). Catalysed by 3-dehydroquinate synthase: EKN56_18800.
3) 3-Dehydroquinate <=> 3-Dehydroshikimate. 3-Dehydroquinate <=> 3-Dehydroshikimate + H2O (R03084, EC 4.2.1.10). Catalysed by 3-dehydroquinate dehydratase II: aroQ (EKN56_16395).
4) 3-Dehydroshikimate <=> Shikimate. Shikimate + NADP+ <=> 3-Dehydroshikimate + NADPH + H+ (R02413, EC 1.1.1.25). Catalysed by shikimate dehydrogenase: EKN56_18380.
5) Shikimate => Shikimate 3-phosphate. ATP + Shikimate <=> ADP + Shikimate 3-phosphate (R02412, EC 2.7.1.71). Catalysed by shikimate kinase: aroK (EKN56_18805).
6) Shikimate 3-phosphate <=> 5-O-(1-Carboxyvinyl)-3-phosphoshikimate. Phosphoenolpyruvate + Shikimate 3-phosphate <=> Orthophosphate + 5-O-(1-Carboxyvinyl)-3-phosphoshikimate (R03460, EC 2.5.1.19). Catalysed by 3-phosphoshikimate 1-carboxyvinyltransferase: aroA (EKN56_05060).
7) 5-O-(1-Carboxyvinyl)-3-phosphoshikimate => Chorismate. 5-O-(1-Carboxyvinyl)-3-phosphoshikimate <=> Chorismate + Orthophosphate (R01714, EC 4.2.3.5). Catalysed by chorismate synthase: EKN56_11655.

Tryptophan biosynthesis, chorismate => tryptophan (module M00023, complete in this genome):
1) Chorismate => Anthranilate. Chorismate + Ammonia <=> Anthranilate + Pyruvate + H2O (R00985, EC 4.1.3.27). Catalysed by anthranilate synthase component I: EKN56_08650; anthranilate synthase component II: EKN56_08655. Alternatively: Chorismate + L-Glutamine <=> Anthranilate + Pyruvate + L-Glutamate (R00986, EC 4.1.3.27). Catalysed by anthranilate synthase component I: EKN56_08650; anthranilate synthase component II: EKN56_08655.
2) Anthranilate <=> N-(5-Phospho-D-ribosyl)anthranilate. N-(5-Phospho-D-ribosyl)anthranilate + Diphosphate <=> Anthranilate + 5-Phospho-alpha-D-ribose 1-diphosphate (R01073, EC 2.4.2.18). Catalysed by anthranilate phosphoribosyltransferase: trpD (EKN56_08660).
3) N-(5-Phospho-D-ribosyl)anthranilate <=> 1-(2-Carboxyphenylamino)-1-deoxy-D-ribulose 5-phosphate (R03509, EC 5.3.1.24). Catalysed by indole-3-glycerol phosphate synthase / phosphoribosylanthranilate isomerase: trpF (EKN56_08665).
4) 1-(2-Carboxyphenylamino)-1-deoxy-D-ribulose 5-phosphate <=> Indoleglycerol phosphate. 1-(2-Carboxyphenylamino)-1-deoxy-D-ribulose 5-phosphate <=> Indoleglycerol phosphate + CO2 + H2O (R03508, EC 4.1.1.48). Catalysed by indole-3-glycerol phosphate synthase / phosphoribosylanthranilate isomerase: trpF.
5) Indoleglycerol phosphate <=> L-Tryptophan. L-Serine + Indoleglycerol phosphate <=> L-Tryptophan + D-Glyceraldehyde 3-phosphate + H2O (R02722, EC 4.2.1.20). Catalysed by tryptophan synthase alpha chain: EKN56_08675; tryptophan synthase beta chain: trpB (EKN56_08670).

Phenylalanine biosynthesis, chorismate => phenylpyruvate => phenylalanine (module M00024, complete in this genome):
1) Chorismate <=> Prephenate (R01715, EC 5.4.99.5). Catalysed by chorismate mutase / prephenate dehydratase: pheA (EKN56_17340); chorismate mutase / prephenate dehydrogenase: tyrA (EKN56_17465).
2) Prephenate => Phenylpyruvate. Prephenate <=> Phenylpyruvate + H2O + CO2 (R01373, EC 4.2.1.51, 4.2.1.91). Catalysed by cyclohexadienyl dehydratase: EKN56_17810; chorismate mutase / prephenate dehydratase: pheA.
3) Phenylpyruvate <=> L-Phenylalanine. L-Phenylalanine + 2-Oxoglutarate <=> Phenylpyruvate + L-Glutamate (R00694, EC 2.6.1.1, 2.6.1.57, 2.6.1.9). Catalysed by aspartate aminotransferase: EKN56_04975; histidinol-phosphate aminotransferase: EKN56_09840, EKN56_16760; aromatic-amino-acid transaminase: EKN56_09725.

Tyrosine biosynthesis, chorismate => HPP => tyrosine (module M00025, complete in this genome):
1) Chorismate <=> Prephenate. Reaction R01715 (pheA, tyrA), as in step 1 of module M00024.
2) Prephenate <=> 3-(4-Hydroxyphenyl)pyruvate. Prephenate + NAD+ <=> 3-(4-Hydroxyphenyl)pyruvate + CO2 + NADH + H+ (R01728, EC 1.3.1.12). Catalysed by chorismate mutase / prephenate dehydrogenase: tyrA.
3) 3-(4-Hydroxyphenyl)pyruvate <=> L-Tyrosine. L-Tyrosine + 2-Oxoglutarate <=> 3-(4-Hydroxyphenyl)pyruvate + L-Glutamate (R00734, EC 2.6.1.1, 2.6.1.57, 2.6.1.9). Catalysed by aspartate aminotransferase: EKN56_04975; histidinol-phosphate aminotransferase: EKN56_09840, EKN56_16760; aromatic-amino-acid transaminase: EKN56_09725.

Further reactions:
  Prephenate => L-Arogenate. Oxaloacetate + L-Arogenate <=> L-Aspartate + Prephenate (R01731, EC 2.6.1.57). Catalysed by aromatic-amino-acid transaminase: EKN56_09725.
  L-Arogenate => L-Phenylalanine. L-Arogenate <=> L-Phenylalanine + H2O + CO2 (R00691, EC 4.2.1.51, 4.2.1.91). Catalysed by cyclohexadienyl dehydratase: EKN56_17810; chorismate mutase / prephenate dehydratase: pheA.
  Indoleglycerol phosphate <=> Indole. Indoleglycerol phosphate <=> Indole + D-Glyceraldehyde 3-phosphate (R02340, EC 4.2.1.20). Catalysed by tryptophan synthase alpha chain: EKN56_08675; tryptophan synthase beta chain: trpB.
  Indole => L-Tryptophan. L-Serine + Indole <=> L-Tryptophan + H2O (R00674, EC 4.2.1.20). Catalysed by tryptophan synthase alpha chain: EKN56_08675; tryptophan synthase beta chain: trpB.

Modules complete in this genome:
  Shikimate pathway, phosphoenolpyruvate + erythrose-4P => chorismate (M00022)
  Tryptophan biosynthesis, chorismate => tryptophan (M00023)
  Phenylalanine biosynthesis, chorismate => phenylpyruvate => phenylalanine (M00024)
  Tyrosine biosynthesis, chorismate => HPP => tyrosine (M00025)
